Gut microbiome atlas model msp_1120: Riboflavin metabolism
Organism: unclassified Roseburia (metagenomic species pangenome msp_1120)
4 reactions.
The model file names no subsystems; reactions are grouped by the subsystem or pathway that their identifiers have in BiGG, VMH, KEGG or MetaCyc, so a group may be only a fragment of its pathway.

1. ATP:riboflavin 5'-phosphotransferase, EC 2.7.1.26
   ATP + Riboflavin -> ADP + FMN  (cytosol)

2. ATP:FMN adenylyltransferase, EC 2.7.7.2
   ATP + FMN -> PPi + FAD  (cytosol)

3. 2,5-Diamino-6-hydroxy-4-(5-phosphoribosylamino)-pyrimidine, EC 3.5.4.26
   H2O + H+ + 2,5-Diamino-6-(5'-phosphoribosylamino)-4-pyrimidineone -> NH3 + 5-Amino-6--5-phosphoribosylaminouracil  (cytosol)

4. 5-amino-6-(5-phosphoribitylamino)uracil:NADP+ 1'-oxidoreductase, EC 1.1.1.193
   NADPH + H+ + 5-Amino-6--5-phosphoribosylaminouracil -> NADP + 5-Amino-6--5-phosphoribitylaminouracil  (cytosol)